Pathway: Alanine, aspartate and glutamate metabolism - Streptantibioticus cattleyicolor NRRL 8057 = DSM 46488
KEGG pathway scy00250
Organism: Streptantibioticus cattleyicolor NRRL 8057 = DSM 46488 (Prokaryotes > Bacteria > Actinomycetota > Streptantibioticus)
The steps and any description are KEGG's general ones. This genome's genes are matched to them by orthology.
Class: Metabolism > Amino acid metabolism

[GABA (gamma-Aminobutyrate) shunt (module M00027, complete in this genome)]
1) L-Glutamate => 4-Aminobutanoate. L-Glutamate <=> 4-Aminobutanoate + CO2 (R00261, EC 4.1.1.15). Catalysed by glutamate decarboxylase: SCATT_p11640.
2) 4-Aminobutanoate <=> Succinate semialdehyde. 4-Aminobutanoate + 2-Oxoglutarate <=> Succinate semialdehyde + L-Glutamate (R01648, EC 2.6.1.19). Catalysed by 4-aminobutyrate aminotransferase: SCATT_48370; 4-aminobutyrate aminotransferase / (S)-3-amino-2-methylpropionate transaminase / 5-aminovalerate transaminase: SCATT_44670.
3) Succinate semialdehyde => Succinate. Succinate semialdehyde + NAD+ + H2O <=> Succinate + NADH + H+ (R00713, EC 1.2.1.16). Catalysed by succinate-semialdehyde dehydrogenase / glutarate-semialdehyde dehydrogenase: SCATT_36630, SCATT_54180, SCATT_p13170. Alternatively: Succinate semialdehyde + NADP+ + H2O <=> Succinate + NADPH + H+ (R00714, EC 1.2.1.16, 1.2.1.79). Catalysed by succinate-semialdehyde dehydrogenase / glutarate-semialdehyde dehydrogenase: SCATT_36630, SCATT_54180, SCATT_p13170.

[Further reactions]
* L-Glutamate <=> Ammonia + 2-Oxoglutarate. L-Glutamate + NAD+ + H2O <=> 2-Oxoglutarate + Ammonia + NADH + H+ (R00243, EC 1.4.1.2). Catalysed by glutamate dehydrogenase: SCATT_19950.
* L-Glutamate <=> Ammonia + 2-Oxoglutarate. L-Glutamate + NADP+ + H2O <=> 2-Oxoglutarate + Ammonia + NADPH + H+ (R00248, EC 1.4.1.13, 1.4.1.4). Catalysed by glutamate dehydrogenase (NADP+): SCATT_58150; glutamate synthase (NADPH) large chain: SCATT_11500; glutamate synthase (NADPH) small chain: SCATT_11490.
* L-Glutamine + 2-Oxoglutarate => L-Glutamate. 2 L-Glutamate + NADP+ <=> L-Glutamine + 2-Oxoglutarate + NADPH + H+ (R00114, EC 1.4.1.13). Catalysed by glutamate synthase (NADPH) large chain: SCATT_11500; glutamate synthase (NADPH) small chain: SCATT_11490.
* L-Glutamate => L-Glutamine. ATP + L-Glutamate + Ammonia <=> ADP + Orthophosphate + L-Glutamine (R00253, EC 6.3.1.2). Catalysed by glutamine synthetase: SCATT_10870, SCATT_13170, SCATT_13410, SCATT_51870.
* L-Glutamine => Ammonia + L-Glutamate. L-Glutamine + H2O <=> L-Glutamate + Ammonia (R00256, EC 3.5.1.2, 6.3.5.5). Catalysed by glutaminase: SCATT_p10840; carbamoyl-phosphate synthase large subunit: SCATT_53390; carbamoyl-phosphate synthase small subunit: SCATT_53380; phosphoribosylformylglycinamidine synthase subunit PurQ / glutaminase: SCATT_33400.
* L-Glutamine => Carbamoyl phosphate. 2 ATP + L-Glutamine + HCO3- + H2O <=> 2 ADP + Orthophosphate + L-Glutamate + Carbamoyl phosphate (R00575, EC 6.3.5.5). Catalysed by carbamoyl-phosphate synthase large subunit: SCATT_53390; carbamoyl-phosphate synthase small subunit: SCATT_53380.
* L-Glutamine => D-Glucosamine 6-phosphate. L-Glutamine + D-Fructose 6-phosphate <=> L-Glutamate + D-Glucosamine 6-phosphate (R00768, EC 2.6.1.16). Catalysed by glutamine---fructose-6-phosphate transaminase (isomerizing): SCATT_18540, SCATT_36250, SCATT_40860.
* L-Glutamine => 5-Phosphoribosylamine. 5-Phosphoribosylamine + Diphosphate + L-Glutamate <=> L-Glutamine + 5-Phospho-alpha-D-ribose 1-diphosphate + H2O (R01072, EC 2.4.2.14). Catalysed by amidophosphoribosyltransferase: SCATT_33430.
* (S)-1-Pyrroline-5-carboxylate <=> L-Glutamate. (S)-1-Pyrroline-5-carboxylate + NAD+ + 2 H2O <=> L-Glutamate + NADH + H+ (R00707, EC 1.2.1.88). Catalysed by 1-pyrroline-5-carboxylate dehydrogenase: SCATT_43400.
* (S)-1-Pyrroline-5-carboxylate <=> L-Glutamate. (S)-1-Pyrroline-5-carboxylate + NADP+ + 2 H2O <=> L-Glutamate + NADPH + H+ (R00708, EC 1.2.1.88). Catalysed by 1-pyrroline-5-carboxylate dehydrogenase: SCATT_43400.
* L-Alanine <=> Pyruvate. L-Alanine + 2-Oxoglutarate <=> Pyruvate + L-Glutamate (R00258, EC 2.6.1.2). Catalysed by alanine-synthesizing transaminase: SCATT_38520.
* Pyruvate => L-Alanine. L-Alanine + NAD+ + H2O <=> Pyruvate + Ammonia + NADH + H+ (R00396, EC 1.4.1.1). Catalysed by alanine dehydrogenase: SCATT_09690.
* L-Aspartate <=> Oxaloacetate. L-Aspartate + 2-Oxoglutarate <=> Oxaloacetate + L-Glutamate (R00355, EC 2.6.1.1). Catalysed by aspartate aminotransferase: SCATT_35470.
* L-Aspartate => Oxaloacetate. L-Aspartate + H2O + Oxygen <=> Oxaloacetate + Ammonia + Hydrogen peroxide (R00357, EC 1.4.3.16). Catalysed by L-aspartate oxidase: SCATT_26100.
* L-Asparagine => L-Aspartate. L-Asparagine + H2O <=> L-Aspartate + Ammonia (R00485, EC 3.5.1.1). Catalysed by L-asparaginase: SCATT_p05640.
* L-Aspartate <=> D-Aspartate (R00491, EC 5.1.1.13). Catalysed by aspartate racemase: SCATT_26630.
* L-Aspartate <=> L-Asparagine. ATP + L-Aspartate + L-Glutamine + H2O <=> AMP + Diphosphate + L-Asparagine + L-Glutamate (R00578, EC 6.3.5.4). Catalysed by asparagine synthase (glutamine-hydrolysing): SCATT_00780, SCATT_26430, SCATT_42700.
* L-Aspartate => N6-(1,2-Dicarboxyethyl)-AMP. GTP + IMP + L-Aspartate <=> GDP + Orthophosphate + N6-(1,2-Dicarboxyethyl)-AMP (R01135, EC 6.3.4.4). Catalysed by adenylosuccinate synthase: SCATT_33240.
* N6-(1,2-Dicarboxyethyl)-AMP => Fumarate. N6-(1,2-Dicarboxyethyl)-AMP <=> Fumarate + AMP (R01083, EC 4.3.2.2). Catalysed by adenylosuccinate lyase: SCATT_03710.
* L-Aspartate => N-Carbamoyl-L-aspartate. Carbamoyl phosphate + L-Aspartate <=> Orthophosphate + N-Carbamoyl-L-aspartate (R01397, EC 2.1.3.2). Catalysed by aspartate carbamoyltransferase catalytic subunit: SCATT_53350.
* L-Aspartate => N-(L-Arginino)succinate. ATP + L-Citrulline + L-Aspartate <=> AMP + Diphosphate + N-(L-Arginino)succinate (R01954, EC 6.3.4.5). Catalysed by argininosuccinate synthase: SCATT_p13750.
* N-(L-Arginino)succinate => Fumarate. N-(L-Arginino)succinate <=> Fumarate + L-Arginine (R01086, EC 4.3.2.1). Catalysed by argininosuccinate lyase: SCATT_52510.

[Compounds on the reference map, across all species]
Ammonia; Pyruvate; L-Glutamate; 2-Oxoglutarate; Oxaloacetate; L-Alanine; Succinate; L-Aspartate; L-Glutamine; Fumarate; L-Asparagine; Citrate; Carbamoyl phosphate; Succinate semialdehyde; 4-Aminobutanoate; D-Glucosamine 6-phosphate; D-Aspartate; N-Carbamoyl-L-aspartate; 2-Oxoglutaramate; N-Acetyl-L-aspartate; 2-Oxosuccinamate; 5-Phosphoribosylamine; N-(L-Arginino)succinate; N6-(1,2-Dicarboxyethyl)-AMP; (S)-1-Pyrroline-5-carboxylate; N-Acetylaspartylglutamate; beta-Citryl-L-glutamate; N-Acetylaspartylglutamylglutamate

[Modules complete in this genome]
* GABA (gamma-Aminobutyrate) shunt (M00027)

[Related pathways]
* Glycolysis / Gluconeogenesis; Citrate cycle (TCA cycle); Arginine biosynthesis; Purine metabolism; Pyrimidine metabolism; Glycine, serine and threonine metabolism; Monobactam biosynthesis; Lysine biosynthesis; Arginine and proline metabolism; Histidine metabolism; beta-Alanine metabolism; Cyanoamino acid metabolism; D-Amino acid metabolism; Glutathione metabolism; Amino sugar and nucleotide sugar metabolism; Pyruvate metabolism; Glyoxylate and dicarboxylate metabolism; Butanoate metabolism; C5-Branched dibasic acid metabolism; Nicotinate and nicotinamide metabolism; Pantothenate and CoA biosynthesis; Porphyrin metabolism; Nitrogen metabolism
